Organism: Avicennia marina
Source: MapMan bin assignment (PLAZA 5.0)

Genes assigned to this bin (11):
MSTRG.10846, MSTRG.16693, MSTRG.16925, MSTRG.19124, MSTRG.19908, MSTRG.19981, MSTRG.20204, MSTRG.26738, MSTRG.27631, MSTRG.5460, MSTRG.9189

MapMan bin: Protein modification > phosphorylation > protein serine/threonine phosphatase superfamily > PPM/PP2C Mn/Mg-dependent phosphatase families > clade D phosphatase
Identifier: 18.4.25.2.4
Parent bin: Protein modification > phosphorylation > protein serine/threonine phosphatase superfamily > PPM/PP2C Mn/Mg-dependent phosphatase families
